Bacterial cellulose biosynthesis in Paracoccus shanxieyensis

Class: Glycan metabolism. Proteins placed by automatic annotation (unreviewed entries).

Member: cellulose synthase (UDP-forming) (EC 2.4.1.12). Genes: bcsA (GL284_07110, A0A6L6IXM7)
  [(1->4)-beta-D-glucosyl](n) + UDP-alpha-D-glucose = [(1->4)-beta-D-glucosyl](n+1) + UDP + H(+) [RHEA:19929]
Other members. Genes: GL284_07105 (A0A6L6IWM3)
